DUMP biosynthesis in Parasitella parasitica

Class: Pyrimidine metabolism. Proteins placed by automatic annotation (unreviewed entries).

Sub-pathway: dUMP from dCTP (dUTP route)
Step 2 of 2: dUTP diphosphatase (EC 3.6.1.23). Genes: PARPA_09454.1 scaffold 36645 (A0A0B7NI97)
  dUTP + H2O = dUMP + diphosphate + H(+) [RHEA:10248]
